# Efferocytosis - Drosophila simulans
KEGG pathway dsi04148
Organism: Drosophila simulans (Eukaryotes > Animals > Insects > Diptera)
Genes are placed on KEGG's reference pathway by orthology. The organism may not use every step.
Class: Cellular Processes > Transport and catabolism

Interactions and regulation (reference wiring, genes placed by orthology)
  Dsim_GD14349 changes state to Phosphatidylserine.
  Dsim_GD17275 changes state to Phosphatidylserine.
  Dsim_GD25762/Dsim_GD24493/Dsim_GD24836 binds Dsim_GD27160.
  Dsim_GD25762/Dsim_GD24493/Dsim_GD24836 changes state to Phosphatidylserine.
  Dsim_GD20777 binds Dsim_GD15368.
  Dsim_GD15368 binds Dsim_GD10073.
  Dsim_GD10073 activates Dsim_GD13056 group (Dsim_GD13056, Dsim_GD13487, Dsim_GD20793, Dsim_GD21343).
  Dsim_GD13447 binds Dsim_GD10073.
  Dsim_hop phosphorylates Dsim_GD28502.
  Dsim_Dsor1 phosphorylates Dsim_GD28502.
  Dsim_GD28502 indirectly induces expression of Dsim_GD24994.
  Dsim_GD24994 indirectly inhibits Dsim_GD28701.
  Dsim_GD28701 phosphorylates Dsim_GD18318/Dsim_GD18319/Dsim_GD23919.
  Dsim_GD18318/Dsim_GD18319/Dsim_GD23919 phosphorylates Dsim_GD16235.
  Dsim_GD14194 activates Dsim_GD21040 by binding.
  Dsim_GD21040 activates Dsim_GD13056 group.
  Dsim_GD23817 binds Dsim_GD21040.
  Dsim_GD22841 binds Dsim_GD13124 group (Dsim_GD13124, Dsim_GD27396, Dsim_GD29324, Dsim_GD18603, Dsim_dor, Dsim_GD17447).
  Dsim_GD12305 inhibits Dsim_GD28502.
  NAD+ activates Dsim_GD23867.
  Dsim_GD23867 activates Dsim_GD17261.
  Dsim_GD27396 group (Dsim_GD27396, Dsim_GD29324, Dsim_GD18603, Dsim_dor, Dsim_GD17447, Dsim_GD20189, Dsim_GD26811) binds Dsim_GD21052.

Genes
  Dsim_GD10073 (Dsimw501_GD10073): uncharacterized protein, isoform B [K23285]
  Dsim_GD12305 (Dsimw501_GD12305): uncharacterized protein [K04459; EC 3.1.3.16, 3.1.3.48]
  Dsim_GD12885 (Dsimw501_GD12885): uncharacterized protein, isoform B [K16343; EC 3.1.1.4]
  Dsim_GD13056 (Dsimw501_GD13056): uncharacterized protein [K04392]
  Dsim_GD13124 (Dsimw501_GD13124): uncharacterized protein [K20178]
  Dsim_GD13447 (Dsimw501_GD13447): uncharacterized protein, isoform C [K24068]
  Dsim_GD13487 (Dsimw501_GD13487): uncharacterized protein [K04392]
  Dsim_GD13722 (Dsimw501_GD13722): uncharacterized protein [K04718; EC 2.7.1.91]
  Dsim_GD14194 (Dsimw501_GD14194): uncharacterized protein, isoform D [K04438]
  Dsim_GD14349 (Dsimw501_GD14349): uncharacterized protein [K19499]
  Dsim_GD15360 (Dsimw501_GD15360): uncharacterized protein [K01581; EC 4.1.1.17]
  Dsim_GD15368 (Dsimw501_GD15368): uncharacterized protein, isoform B [K04550]
  Dsim_GD15481 (Dsimw501_GD15481): uncharacterized protein, isoform B [K06704; EC 3.4.24.81]
  Dsim_hop (Dsimw501_GD15992): hop [K04447; EC 2.7.10.2]
  Dsim_GD16235 (Dsimw501_GD16235): uncharacterized protein, isoform B [K04443; EC 2.7.11.1]
  Dsim_GD16510 (Dsimw501_GD16510): uncharacterized protein [K01476; EC 3.5.3.1]
  Dsim_Dsor1 (Dsimw501_GD16945): Dsor1, isoform C [K04368; EC 2.7.12.2]
  Dsim_GD17022 (Dsimw501_GD17022): uncharacterized protein [K04718; EC 2.7.1.91]
  Dsim_GD17261 (Dsimw501_GD17261): uncharacterized protein, isoform A [K09355]
  Dsim_GD17275 (Dsimw501_GD17275): uncharacterized protein [K26811]
  Dsim_GD17392 (Dsimw501_GD17392): uncharacterized protein [K05870]
  Dsim_GD17447 (Dsimw501_GD17447): uncharacterized protein [K20182]
  Dsim_GD18318 (Dsimw501_GD18318): uncharacterized protein, isoform A [K04441; EC 2.7.11.24]
  Dsim_GD18319 (Dsimw501_GD18319): uncharacterized protein [K04441; EC 2.7.11.24]
  Dsim_GD18603 (Dsimw501_GD18603): uncharacterized protein [K20180]
  Dsim_GD18847 (Dsimw501_GD18847): uncharacterized protein [K01052; EC 3.1.1.13]
  Dsim_GD18848 (Dsimw501_GD18848): uncharacterized protein [K01052; EC 3.1.1.13]
  Dsim_GD20189 (Dsimw501_GD20189): uncharacterized protein [K20183]
  Dsim_GD20281 (Dsimw501_GD20281): uncharacterized protein [K04397; EC 3.4.22.60]
  Dsim_GD20506 (Dsimw501_GD20506): uncharacterized protein [K01052; EC 3.1.1.13]
  Dsim_GD20777 (Dsimw501_GD20777): uncharacterized protein [K08057]
  Dsim_GD20793 (Dsimw501_GD20793): uncharacterized protein, isoform A [K04392]
  Dsim_GD20825 (Dsimw501_GD20825): uncharacterized protein [K09097]
  Dsim_GD21040 (Dsimw501_GD21040): uncharacterized protein, isoform B [K13708]
  Dsim_GD21052 (Dsimw501_GD21052): uncharacterized protein [K07897; EC 3.6.5.2]
  Dsim_GD21343 (Dsimw501_GD21343): uncharacterized protein [K04392]
  Dsim_GD21457 (Dsimw501_GD21457): uncharacterized protein, isoform B [K06704; EC 3.4.24.81]
  Dsim_GD21467 (Dsimw501_GD21467): uncharacterized protein [K04397; EC 3.4.22.60]
  Dsim_GD21492 (Dsimw501_GD21492): uncharacterized protein [K06059; EC 3.4.24.86]
  Dsim_sima (Dsimw501_GD21504): hypothetical protein [K08268]
  Dsim_GD21702 (Dsimw501_GD21702): uncharacterized protein [K06129; EC 3.1.1.5]
  Dsim_GD22241 (Dsimw501_GD22241): uncharacterized protein, isoform A [K01052; EC 3.1.1.13]
  Dsim_GD22841 (Dsimw501_GD22841): uncharacterized protein, isoform A [K07888, K07889]
  Dsim_GD22901 (Dsimw501_GD22901): uncharacterized protein [K00411; EC 7.1.1.8]
  Dsim_GD23714 (Dsimw501_GD23714): uncharacterized protein [K01052; EC 3.1.1.13]
  Dsim_GD23817 (Dsimw501_GD23817): uncharacterized protein [K12366]
  Dsim_GD23867 (Dsimw501_GD23867): uncharacterized protein [K11411; EC 2.3.1.286]
  Dsim_GD23919 (Dsimw501_GD23919): uncharacterized protein [K04441; EC 2.7.11.24]
  Dsim_GD23961 (Dsimw501_GD23961): uncharacterized protein, isoform A [K07881]
  Dsim_GD24493 (Dsimw501_GD24493): uncharacterized protein [K26934; EC 7.6.2.1]
  Dsim_dor (Dsimw501_GD24721): deep orange [K20181]
  Dsim_GD24731 (Dsimw501_GD24731): uncharacterized protein [K07293; EC 3.1.3.48]
  Dsim_GD24836 (Dsimw501_GD24836): uncharacterized protein, isoform B [K26934; EC 7.6.2.1]
  Dsim_GD24968 (Dsimw501_GD24968): uncharacterized protein [K01052; EC 3.1.1.13]
  Dsim_GD24994 (Dsimw501_GD24994): uncharacterized protein, isoform F [K05853; EC 7.2.2.10]
  Dsim_GD25321 (Dsimw501_GD25321): uncharacterized protein, isoform A [K05725; EC 2.7.10.2]
  Dsim_GD25632 (Dsimw501_GD25632): uncharacterized protein [K01052; EC 3.1.1.13]
  Dsim_GD25762 (Dsimw501_GD25762): uncharacterized protein, isoform B [K14802; EC 7.6.2.1]
  Dsim_GD25979 (Dsimw501_GD25979): uncharacterized protein, isoform B [K08765; EC 2.3.1.21]
  Dsim_GD26811 (Dsimw501_GD26811): uncharacterized protein, isoform F [K20184]
  Dsim_GD27160 (Dsimw501_GD27160): uncharacterized protein, isoform B [K26935]
  Dsim_GD27230 (Dsimw501_GD27230): uncharacterized protein [K01581; EC 4.1.1.17]
  Dsim_GD27396 (Dsimw501_GD27396): uncharacterized protein [K20179]
  Dsim_GD28358 (Dsimw501_GD28358): uncharacterized protein, isoform A [K01052; EC 3.1.1.13]
  Dsim_GD28502 (Dsimw501_GD28502): uncharacterized protein [K04371; EC 2.7.11.24]
  Dsim_GD28701 (Dsimw501_GD28701): uncharacterized protein, isoform P [K04515; EC 2.7.11.17]
  Dsim_GD29324 (Dsimw501_GD29324): uncharacterized protein [K20179]

Compounds on the reference map, across all species
ATP; NAD+; S-Adenosyl-L-methionine; D-Glucose; L-Arginine; L-Methionine; UTP; L-Ornithine; Putrescine; Fatty acid; (S)-Lactate; Cholesterol; Prostaglandin E2; Cholesterol ester; Phosphatidylserine; 1-Acyl-sn-glycero-3-phosphocholine; Sphingosine 1-phosphate; Lipoxin A4; 25-Hydroxycholesterol; Cholest-5-ene-3beta,26-diol; Resolvin D1

Related pathways
  Glycolysis / Gluconeogenesis; Autophagy - animal; Phagosome
